L-phenylalanine biosynthesis in Parathermosynechococcus lividus PCC 6715

Class: Amino-acid biosynthesis. Proteins placed by automatic annotation (unreviewed entries).

Sub-pathway: phenylpyruvate from prephenate
Step 1 of 1: prephenate dehydratase (EC 4.2.1.51). Genes: pheA (BRW62_01615, A0A2D2PZH4)
  prephenate + H(+) = 3-phenylpyruvate + CO2 + H2O [RHEA:21648]
